Cell wall organisation > pectin > rhamnogalacturonan II > biosynthesis > 1,3-alpha-D-xylosyltransferase
Cucumis sativus L., MapMan bin assignment (PLAZA 5.0)

Identifier: 21.3.3.1.1
Parent bin: Cell wall organisation > pectin > rhamnogalacturonan II > biosynthesis

Genes assigned to this bin (1):
- CsaV3_6G000950
